Organism: Anthoceros agrestis
Source: MapMan bin assignment (PLAZA 5.0)

Subunit alpha (2):
AagrBONN_evm.TU.Sc2ySwM_368.294, AagrBONN_evm.TU.Sc2ySwM_368.305

Subunit beta (2):
AagrBONN_evm.TU.Sc2ySwM_228.4010, AagrBONN_evm.TU.Sc2ySwM_369.84

MapMan bin: Lipid metabolism > fatty acid biosynthesis > acetyl-CoA generation > plastidial pyruvate dehydrogenase complex > E1 pyruvate dehydrogenase subcomplex
Identifier: 5.1.2.2.1
Parent bin: Lipid metabolism > fatty acid biosynthesis > acetyl-CoA generation > plastidial pyruvate dehydrogenase complex
Child terms with annotated genes: Lipid metabolism > fatty acid biosynthesis > acetyl-CoA generation > plastidial pyruvate dehydrogenase complex > E1 pyruvate dehydrogenase subcomplex > subunit alpha (2); Lipid metabolism > fatty acid biosynthesis > acetyl-CoA generation > plastidial pyruvate dehydrogenase complex > E1 pyruvate dehydrogenase subcomplex > subunit beta (2)
